Sulfur metabolism - Neopusillimonas aromaticivorans
KEGG pathway narm00920
Organism: Neopusillimonas aromaticivorans (Prokaryotes > Bacteria > Betaproteobacteria > Neopusillimonas)
Derived from the reference map by orthology, which does not show that the pathway is active here.
Only part of this genome's gene assignments is listed here.
Class: Metabolism > Energy metabolism

Sulfur is an essential element for life and the metabolism of organic sulfur compounds plays an important role in the global sulfur cycle. Sulfur occurs in various oxidation states ranging from +6 in sulfate to -2 in sulfide (H2S). Sulfate reduction can occur in both an energy consuming assimilatory pathway and an energy producing dissimilatory pathway. The assimilatory pathway, which is found in a wide range of organisms, produces reduced sulfur compounds for the biosynthesis of S-containing amino acids and does not lead to direct excretion of sulfide. In the dissimilatory pathway, which is restricted to obligatory anaerobic bacterial and archaeal lineages, sulfate (or sulfur) is the terminal electron acceptor of the respiratory chain producing large quantities of inorganic sulfide. Both pathways start from the activation of sulfate by reaction with ATP to form adenylyl sulfate (APS). In the assimilatory pathway APS is converted to 3'-phosphoadenylyl sulfate (PAPS) and then reduced to sulfite, and sulfite is further reduced to sulfide by the assimilatory sulfite reductase. In the dissimilatory pathway APS is directly reduced to sulfite, and sulfite is further reduced to sulfide by the dissimilatory sulfite reductase. The capacity for oxidation of sulfur is quite widespread among bacteria and archaea, comprising phototrophs and chemolithoautotrophs. The SOX (sulfur-oxidation) system is a well-known sulfur oxidation pathway and is found in both photosynthetic and non-photosynthetic sulfur-oxidizing bacteria. Green sulfur bacteria and purple sulfur bacteria carry out anoxygenic photosynthesis with reduced sulfur compounds such as sulfide and elemental sulfur, as well as thiosulfate (in some species with the SOX system), as the electron donor for photoautotrophic growth. In some chemolithoautotrophic sulfur oxidizers (such as Thiobacillus denitrificans), it has been suggested that dissimilatory sulfur reduction enzymes operate in the reverse direction, forming a sulfur oxidation pathway from sulfite to APS and then to sulfate.

## Reactions
  L-Serine => O-Acetyl-L-serine. L-Serine + Acetyl-CoA <=> O-Acetyl-L-serine + CoA (R00586, EC 2.3.1.30). Catalysed by serine O-acetyltransferase: N7E01_03405.
  Hydrogen sulfide => Sulfur. Hydrogen sulfide + 2 Ferricytochrome c <=> Sulfur + 2 Ferrocytochrome c + 2 H+ (R09499, EC 1.8.2.3). Catalysed by cytochrome subunit of sulfide dehydrogenase: N7E01_12860.
